Organism: Solanum tuberosum
Source: MapMan bin assignment (Mercator4 v7, UniTato)

Genes assigned to this bin (1):
- Soltu.DM.10G029600

MapMan bin: 18 > 1 > 1 > 4 > 3
Identifier: 18.1.1.4.3
Parent bin: Protein modification > glycosylation > N-linked glycosylation > dolichol-phosphate-linked oligosaccharide precursor assembly
